Organism: Sinorhizobium sojae CCBAU 05684. Proteins placed by automatic annotation (unreviewed entries).

Member: 4-hydroxybenzoate polyprenyltransferase (EC 2.5.1.39). Genes: ubiA (SJ05684_c04610, A0A249P889)
  all-trans-octaprenyl diphosphate + 4-hydroxybenzoate = 4-hydroxy-3-(all-trans-octaprenyl)benzoate + diphosphate [RHEA:27782]
Member: 2-methoxy-6-polyprenyl-1,4-benzoquinol methylase (EC 2.1.1.201); demethylmenaquinone methyltransferase (EC 2.1.1.163). Genes: ubiE (SJ05684_c37010, A0A249PHF0)
  a 2-methoxy-6-(all-trans-polyprenyl)benzene-1,4-diol + S-adenosyl-L-methionine = a 5-methoxy-2-methyl-3-(all-trans-polyprenyl)benzene-1,4-diol + S-adenosyl-L-homocysteine + H(+) [RHEA:28286]
  a 2-demethylmenaquinol + S-adenosyl-L-methionine = a menaquinol + S-adenosyl-L-homocysteine + H(+) [RHEA:42640]
Member: 3-demethylubiquinol 3-O-methyltransferase (EC 2.1.1.64); 2-polyprenyl-6-hydroxyphenol methylase (EC 2.1.1.222). Genes: ubiG (SJ05684_c26320, A0A249PE78)
  a 3-demethylubiquinol + S-adenosyl-L-methionine = a ubiquinol + S-adenosyl-L-homocysteine + H(+) [RHEA:44380]
  a 3-(all-trans-polyprenyl)benzene-1,2-diol + S-adenosyl-L-methionine = a 2-methoxy-6-(all-trans-polyprenyl)phenol + S-adenosyl-L-homocysteine + H(+) [RHEA:31411]
Other members. Genes: SJ05684_c14440 (A0A249PAG4), SJ05684_c31740 (A0A249PFA3), SJ05684_c37000 (A0A249PGM4)

Pathway: ubiquinone biosynthesis (cofactor biosynthesis) in Sinorhizobium sojae CCBAU 05684.
